# Citrate cycle (TCA cycle) - Calycomorphotria hydatis
KEGG pathway chya00020
Organism: Calycomorphotria hydatis (Prokaryotes > Bacteria > Planctomycetota > Calycomorphotria)
Projected from a reference pathway through KEGG orthologs, so not all of it need apply to this organism.
Class: Metabolism > Carbohydrate metabolism

Citrate cycle (TCA cycle, Krebs cycle) (module M00009, complete in this genome)
1. Acetyl-CoA + Oxaloacetate <=> Citrate. Citrate + CoA <=> Acetyl-CoA + H2O + Oxaloacetate (R00351, EC 2.3.3.1, 2.3.3.5). Catalysed by citrate synthase: citZ (V22_13750), prpC2 (V22_17140).
2. Citrate <=> Isocitrate. Citrate <=> cis-Aconitate + H2O (R01325, EC 4.2.1.3). Catalysed by aconitate hydratase: acn (V22_27090). Then: Isocitrate <=> cis-Aconitate + H2O (R01900, EC 4.2.1.3). Catalysed by aconitate hydratase: acn. Alternatively: Citrate <=> Isocitrate (R01324, EC 4.2.1.3). Catalysed by aconitate hydratase: acn.
3. Isocitrate <=> 2-Oxoglutarate. Isocitrate + NAD+ <=> 2-Oxoglutarate + CO2 + NADH + H+ (R00709, EC 1.1.1.41). Catalysed by isocitrate dehydrogenase (NAD+): icd (V22_07750).
4. 2-Oxoglutarate + Enzyme N6-(lipoyl)lysine => [Dihydrolipoyllysine-residue succinyltransferase] S-succinyldihydrolipoyllysine. 2-Oxoglutarate + Thiamin diphosphate <=> 3-Carboxy-1-hydroxypropyl-ThPP + CO2 (R00621, EC 1.2.4.2). Catalysed by 2-oxoglutarate dehydrogenase E1 component: sucA (V22_06090). Then: 3-Carboxy-1-hydroxypropyl-ThPP + Enzyme N6-(lipoyl)lysine <=> [Dihydrolipoyllysine-residue succinyltransferase] S-succinyldihydrolipoyllysine + Thiamin diphosphate (R03316, EC 1.2.4.2). Catalysed by 2-oxoglutarate dehydrogenase E1 component: sucA. Alternatively: 2-Oxoglutarate + Enzyme N6-(lipoyl)lysine <=> [Dihydrolipoyllysine-residue succinyltransferase] S-succinyldihydrolipoyllysine + CO2 (R01700, EC 1.2.4.2). Catalysed by 2-oxoglutarate dehydrogenase E1 component: sucA.
5. [Dihydrolipoyllysine-residue succinyltransferase] S-succinyldihydrolipoyllysine <=> Succinyl-CoA + Enzyme N6-(dihydrolipoyl)lysine. Succinyl-CoA + Enzyme N6-(dihydrolipoyl)lysine <=> CoA + [Dihydrolipoyllysine-residue succinyltransferase] S-succinyldihydrolipoyllysine (R02570, EC 2.3.1.61). Catalysed by 2-oxoglutarate dehydrogenase E2 component (dihydrolipoamide succinyltransferase): sucB (V22_10300).
6. Enzyme N6-(dihydrolipoyl)lysine <=> Enzyme N6-(lipoyl)lysine. Enzyme N6-(dihydrolipoyl)lysine + NAD+ <=> Enzyme N6-(lipoyl)lysine + NADH + H+ (R07618, EC 1.8.1.4). Catalysed by dihydrolipoyl dehydrogenase: lpdA (V22_15610), lpd3 (V22_38220).
7. Succinyl-CoA <=> Succinate. ATP + Succinate + CoA <=> ADP + Orthophosphate + Succinyl-CoA (R00405, EC 6.2.1.5). Catalysed by succinyl-CoA synthetase alpha subunit: sucD_2 (V22_34890); succinyl-CoA synthetase beta subunit: sucC (V22_34900).
8. Succinate <=> Fumarate. Quinone + Succinate <=> Hydroquinone + Fumarate (R02164, EC 1.3.5.1). Catalysed by succinate dehydrogenase flavoprotein subunit: frdA (V22_38460); succinate dehydrogenase iron-sulfur subunit: frdB (V22_38470); succinate dehydrogenase cytochrome b subunit: V22_38450.
9. Fumarate <=> (S)-Malate. (S)-Malate <=> Fumarate + H2O (R01082, EC 4.2.1.2). Catalysed by fumarate hydratase, class II: fumC (V22_38510).
10. (S)-Malate <=> Oxaloacetate. (S)-Malate + NAD+ <=> Oxaloacetate + NADH + H+ (R00342, EC 1.1.1.37). Catalysed by malate dehydrogenase: mdh (V22_30920).

Pyruvate oxidation, pyruvate => acetyl-CoA (module M00307, complete in this genome)
1. Pyruvate + Thiamin diphosphate => 2-(alpha-Hydroxyethyl)thiamine diphosphate. Pyruvate + Thiamin diphosphate <=> 2-(alpha-Hydroxyethyl)thiamine diphosphate + CO2 (R00014, EC 1.2.4.1). Catalysed by pyruvate dehydrogenase E1 component: aceE (V22_11560).
2. 2-(alpha-Hydroxyethyl)thiamine diphosphate + Enzyme N6-(lipoyl)lysine <=> [Dihydrolipoyllysine-residue acetyltransferase] S-acetyldihydrolipoyllysine + Thiamin diphosphate (R03270, EC 1.2.4.1). Catalysed by pyruvate dehydrogenase E1 component: aceE.
3. [Dihydrolipoyllysine-residue acetyltransferase] S-acetyldihydrolipoyllysine <=> Acetyl-CoA + Enzyme N6-(dihydrolipoyl)lysine. Acetyl-CoA + Enzyme N6-(dihydrolipoyl)lysine <=> CoA + [Dihydrolipoyllysine-residue acetyltransferase] S-acetyldihydrolipoyllysine (R02569, EC 2.3.1.12). Catalysed by pyruvate dehydrogenase E2 component (dihydrolipoyllysine-residue acetyltransferase): pdhC (V22_11570).
  Alternative to steps 1-3: Pyruvate => Acetyl-CoA. Pyruvate + CoA + NAD+ <=> Acetyl-CoA + CO2 + NADH + H+ (R00209, EC 1.2.1.104). Catalysed by pyruvate dehydrogenase E1 component: aceE; dihydrolipoyl dehydrogenase: lpdA, lpd3; pyruvate dehydrogenase E2 component (dihydrolipoyllysine-residue acetyltransferase): pdhC.
4. Enzyme N6-(dihydrolipoyl)lysine <=> Enzyme N6-(lipoyl)lysine. Reaction R07618 (lpdA, lpd3), as in step 6 of module M00009.

Further reactions
  Oxaloacetate => Phosphoenolpyruvate. ATP + Oxaloacetate <=> ADP + Phosphoenolpyruvate + CO2 (R00341, EC 4.1.1.49). Catalysed by phosphoenolpyruvate carboxykinase (ATP): pckA (V22_29700).
  Pyruvate => Oxaloacetate. ATP + Pyruvate + HCO3- <=> ADP + Orthophosphate + Oxaloacetate (R00344, EC 6.4.1.1). Catalysed by pyruvate carboxylase: cfiB (V22_41740).

Modules complete in this genome
  Citrate cycle, first carbon oxidation, oxaloacetate => 2-oxoglutarate (M00010)
  Citrate cycle, second carbon oxidation, 2-oxoglutarate => oxaloacetate (M00011)
  Gluconeogenesis, oxaloacetate => fructose-6P (M00003)
  Citrate cycle (TCA cycle, Krebs cycle) (M00009)
  Pyruvate oxidation, pyruvate => acetyl-CoA (M00307)
